A KEGG organism pathway
Organism: Sulfurimicrobium lacus skT11 (Prokaryotes > Bacteria > Betaproteobacteria > Sulfurimicrobium)
Projected from a reference pathway through KEGG orthologs, so not all of it need apply to this organism.
Only part of this genome's gene assignments is listed here.

Reaction sequence 1
1. D-Glucose 1-phosphate => dTDP-glucose. dTTP + D-Glucose 1-phosphate <=> Diphosphate + dTDP-glucose (R02328, EC 2.7.7.24). Catalysed by glucose-1-phosphate thymidylyltransferase: rmlA (SKTS_36200).
2. dTDP-glucose => dTDP-4-oxo-6-deoxy-D-glucose. dTDP-glucose <=> dTDP-4-oxo-6-deoxy-D-glucose + H2O (R06513, EC 4.2.1.46). Catalysed by dTDP-glucose 4,6-dehydratase: rmlB (SKTS_36220).
3. dTDP-4-oxo-6-deoxy-D-glucose <=> dTDP-4-dehydro-beta-L-rhamnose (R06514, EC 5.1.3.13). Catalysed by dTDP-4-dehydrorhamnose 3,5-epimerase: rfbC-2_1 (SKTS_36060), rfbC-2_2 (SKTS_36190).
4. dTDP-4-dehydro-beta-L-rhamnose => dTDP-L-rhamnose. dTDP-L-rhamnose + NADP+ <=> dTDP-4-dehydro-beta-L-rhamnose + NADPH + H+ (R02777, EC 1.1.1.133). Catalysed by dTDP-4-dehydrorhamnose reductase: SKTS_36180.

Further reactions
D-Glucose 1-phosphate <=> D-Glucose 6-phosphate (R08639, EC 5.4.2.2). Catalysed by phosphoglucomutase: SKTS_27860; phosphomannomutase / phosphoglucomutase: pgm (SKTS_11920).
1D-myo-Inositol 3-phosphate => myo-Inositol. 1D-myo-Inositol 3-phosphate + H2O <=> myo-Inositol + Orthophosphate (R01187, EC 3.1.3.25). Catalysed by myo-inositol-1(or 4)-monophosphatase: suhB (SKTS_15720), SKTS_35710.
D-Glucose => D-Glucose 6-phosphate. ATP + D-Glucose <=> ADP + D-Glucose 6-phosphate (R00299, EC 2.7.1.2). Catalysed by glucokinase: glk (SKTS_16840).

The pathway described above: Streptomycin biosynthesis - Sulfurimicrobium lacus skT11
KEGG pathway slac00521
Class: Metabolism > Biosynthesis of other secondary metabolites

Modules complete in this genome
dTDP-L-Rha biosynthesis, Glc-1P => dTDP-L-Rha (M00793)
